Lysine degradation I

Organism: Sorghum bicolor
Source: Plant Reactome R-SBI-1119446; GO: L-lysine catabolic process (GO:0019477)

Inferred computationally, by protein orthology, from the curated rice pathway; names of forms and residue numbers follow that pathway's proteins.

Parent pathway: Amino acid catabolism

Steps:

1. Lysine decarboxylase
L-Lys => CO2 + cadaverine
Compartment: cytosol
Enzyme or catalyst: LOC8075884, lysine decarboxylase activity (EC 4.1.1.18)
Where:
  L-Lys = L-lysinium(1+)

Participating genes (1): LOC8075884